Nicotinate and nicotinamide metabolism - Bacillus haikouensis
KEGG pathway bhai00760
Organism: Bacillus haikouensis (Prokaryotes > Bacteria > Bacilli > Bacillus)
Derived from the reference map by orthology, which does not show that the pathway is active here.
Class: Metabolism > Metabolism of cofactors and vitamins

[NAD biosynthesis, aspartate => quinolinate => NAD (module M00115, complete in this genome)]
Step 1: L-Aspartate => Iminoaspartate. L-Aspartate + Oxygen <=> Iminoaspartate + Hydrogen peroxide (R00481, EC 1.4.3.16). Catalysed by L-aspartate oxidase: nadB (KJK41_16140).
Step 2: Iminoaspartate => Quinolinate. Quinolinate + 2 H2O + Orthophosphate <=> Iminoaspartate + Glycerone phosphate (R04292, EC 2.5.1.72). Catalysed by quinolinate synthase: nadA (KJK41_16130).
Step 3: Quinolinate => Nicotinate D-ribonucleotide. Nicotinate D-ribonucleotide + Diphosphate + CO2 <=> Quinolinate + 5-Phospho-alpha-D-ribose 1-diphosphate (R03348, EC 2.4.2.19). Catalysed by nicotinate-nucleotide pyrophosphorylase (carboxylating): nadC (KJK41_16135).
Step 4: Nicotinate D-ribonucleotide <=> Deamino-NAD+. ATP + Nicotinate D-ribonucleotide <=> Diphosphate + Deamino-NAD+ (R03005, EC 2.7.7.18). Catalysed by nicotinate-nucleotide adenylyltransferase: KJK41_15720.
Step 5: Deamino-NAD+ => NAD+. ATP + Deamino-NAD+ + Ammonia <=> AMP + Diphosphate + NAD+ (R00189, EC 6.3.1.5). Catalysed by NAD+ synthase: nadE (KJK41_01655).

[Further reactions]
* Succinate semialdehyde => Succinate. Succinate semialdehyde + NAD+ + H2O <=> Succinate + NADH + H+ (R00713, EC 1.2.1.16). Catalysed by succinate-semialdehyde dehydrogenase / glutarate-semialdehyde dehydrogenase: KJK41_05820.
* Succinate semialdehyde => Succinate. Succinate semialdehyde + NADP+ + H2O <=> Succinate + NADPH + H+ (R00714, EC 1.2.1.16, 1.2.1.79). Catalysed by succinate-semialdehyde dehydrogenase / glutarate-semialdehyde dehydrogenase: KJK41_05820.
* Nicotinate D-ribonucleotide <=> Nicotinate. Nicotinate D-ribonucleotide + Diphosphate + ADP + Orthophosphate <=> Nicotinate + 5-Phospho-alpha-D-ribose 1-diphosphate + ATP + H2O + H+ (R01724, EC 6.3.4.21). Catalysed by nicotinate phosphoribosyltransferase: KJK41_01650.
* Nicotinate D-ribonucleoside <=> Nicotinate. Nicotinate D-ribonucleoside + Orthophosphate <=> Nicotinate + alpha-D-Ribose 1-phosphate + H+ (R02295, EC 2.4.2.1). Catalysed by purine-nucleoside phosphorylase: KJK41_14650; purine-nucleoside phosphorylase: deoD (KJK41_13690).
* Nicotinamide D-ribonucleotide <=> NAD+. ATP + Nicotinamide D-ribonucleotide <=> Diphosphate + NAD+ (R00137, EC 2.7.7.18). Catalysed by nicotinate-nucleotide adenylyltransferase: KJK41_15720.
* NAD+ => NADP+. ATP + NAD+ <=> ADP + NADP+ (R00104, EC 2.7.1.23). Catalysed by NAD+ kinase: KJK41_16915, KJK41_07735.
* Nicotinamide-beta-riboside <=> Nicotinamide. Nicotinamide-beta-riboside + Orthophosphate <=> Nicotinamide + alpha-D-Ribose 1-phosphate (R02294, EC 2.4.2.1). Catalysed by purine-nucleoside phosphorylase: KJK41_14650; purine-nucleoside phosphorylase: deoD.

[Modules complete in this genome]
* NAD biosynthesis, aspartate => quinolinate => NAD (M00115)
